Unassigned in Neglecta timonensis DSM 102082
Subsystem of AGORA2 Neglecta timonensis DSM 102082, a genome-scale metabolic model of Neglecta timonensis DSM 102082, version 2.01. It holds 5 reactions and 5 genes.
Reactions are grouped by the subsystem they have in other AGORA2 strains.

reaction | equation | compartment | EC | gene rule | PMID
Oxaloacetate Decarboxylase | proton + Oxaloacetate => Carbon dioxide + Pyruvate | cytoplasm | 1.1.1.38, 1.1.1.40, 4.1.1.-, 4.1.1.3 | BN3911_RS10470 | -
Propinol Adenylate:Coa Ligase (AMP-Forming) Ec:6.2.1.17 Ec:6.2.1.1 | Propinol adenylate + Coenzyme A <=> AMP + proton + Propanoyl-CoA | cytoplasm | 6.2.1.17 | BN3911_RS00965 or BN3911_RS06180 | -
ATP:(R)-Glycerate 3-Phosphotransferase Ec:2.7.1.31 | ATP + D-glycerate => 3-Phospho-D-glycerate + ADP + proton | cytoplasm | 2.7.1.31 | BN3911_RS00620 | -
Isocitrate:NADP+ Oxidoreductase (Decarboxylating) Ec:1.1.1.42 | Isocitrate + Nicotinamide adenine dinucleotide phosphate <=> oxalatosuccinate(3-) + proton + Nicotinamide adenine dinucleotide phosphate - reduced | cytoplasm | 1.1.1.42 | BN3911_RS11095 | -
Oxalosuccinate:NADP+ Oxidoreductase (Decarboxylating) Ec:1.1.1.42 | oxalatosuccinate(3-) + proton => 2-Oxoglutarate + Carbon dioxide | cytoplasm | 1.1.1.42 | BN3911_RS11095 | -